Organism: Ciona intestinalis. Proteins placed by automatic annotation (unreviewed entries).

Sub-pathway: pyridoxal 5'-phosphate from pyridoxal
Step 1 of 1: pyridoxal kinase (EC 2.7.1.35). Genes: LOC100178162 (F6WPY5)
  pyridoxal + ATP = pyridoxal 5'-phosphate + ADP + H(+) [RHEA:10224]
  pyridoxamine + ATP = pyridoxamine 5'-phosphate + ADP + H(+) [RHEA:25104]
  pyridoxine + ATP = pyridoxine 5'-phosphate + ADP + H(+) [RHEA:25108]

Not placed at a step:
Other members. Genes: ENSCING00000005769.3 (F6RT01)

Pathway: pyridoxal 5'-phosphate salvage (cofactor metabolism) in Ciona intestinalis.
